Phosphatidylserine biosynthesis in Rhodinocichla rosea

Class: Phospholipid metabolism. Proteins placed by automatic annotation (unreviewed entries).

Member: L-serine-phosphatidylethanolamine phosphatidyltransferase (EC 2.7.8.29). Genes: Ptdss1_1 (RHOROS_R09912, A0A7K8S7T4)
  a 1,2-diacyl-sn-glycero-3-phosphoethanolamine + L-serine = a 1,2-diacyl-sn-glycero-3-phospho-L-serine + ethanolamine [RHEA:27606]
  1-hexadecanoyl-2-(9Z-octadecenoyl)-sn-glycero-3-phosphoethanolamine + L-serine = 1-hexadecanoyl-2-(9Z-octadecenoyl)-sn-glycero-3-phospho-L-serine + ethanolamine [RHEA:41484]
  1-octadecanoyl-2-(5Z,8Z,11Z,14Z)-eicosatetraenoyl-sn-glycero-3-phosphoethanolamine + L-serine = 1-octadecanoyl-2-(5Z,8Z,11Z,14Z)-eicosatetraenoyl-sn-glycero-3-phosphoserine + ethanolamine [RHEA:41500]
  1-(1Z-octadecenyl)-2-(4Z,7Z,10Z,13Z,16Z,19Z-docosahexaenoyl)-sn-glycero-3-phosphoethanolamine + L-serine = 1-(1Z-octadecenyl)-2-(4Z,7Z,10Z,13Z,16Z,19Z-docosahexaenoyl)-sn-glycero-3-phospho-L-serine + ethanolamine [RHEA:41496]
  1-(1Z-octadecenyl)-2-(9Z-octadecenoyl)-sn-glycero-3-phosphoethanolamine + L-serine = 1-(1Z-octadecenyl)-2-(9Z-octadecenoyl)-sn-glycero-3-phospho-L-serine + ethanolamine [RHEA:41600]
  1-(1Z-octadecenyl)-2-(5Z,8Z,11Z,14Z- eicosatetraenoyl)-sn-glycero-3-phosphoethanolamine + L-serine = 1-(1Z-octadecenyl)-2-(5Z,8Z,11Z,14Z-eicosatetraenoyl)-sn-glycero-3-phospho-L-serine + ethanolamine [RHEA:41604]
  1-octadecanoyl-2-(4Z,7Z,10Z,13Z,16Z,19Z-docosahexaenoyl)-sn-glycero-3-phosphoethanolamine + L-serine = 1-octadecanoyl-2-(4Z,7Z,10Z,13Z,16Z,19Z-docosahexaenoyl)-sn-glycero-3-phosphoserine + ethanolamine [RHEA:41492]
  1-hexadecanoyl-2-(4Z,7Z,10Z,13Z,16Z,19Z-docosahexaenoyl)-sn-glycero-3-phosphoethanolamine + L-serine = 1-hexadecanoyl-2-(4Z,7Z,10Z,13Z,16Z,19Z-docosahexaenoyl)-sn-glycero-3-phosphoserine + ethanolamine [RHEA:41488]
  1-octadecanoyl-2-(9Z-octadecenoyl)-sn-glycero-3-phosphoethanolamine + L-serine = 1-octadecanoyl-2-(9Z-octadecenoyl)-sn-glycero-3-phospho-L-serine + ethanolamine [RHEA:40795]
Member: L-serine-phosphatidylethanolamine phosphatidyltransferase (EC 2.7.8.29). Genes: Ptdss1_0 (RHOROS_R05236, A0A7K8RR56)
  a 1,2-diacyl-sn-glycero-3-phosphoethanolamine + L-serine = a 1,2-diacyl-sn-glycero-3-phospho-L-serine + ethanolamine [RHEA:27606]
  a 1,2-diacyl-sn-glycero-3-phosphocholine + L-serine = a 1,2-diacyl-sn-glycero-3-phospho-L-serine + choline [RHEA:45088]
